AGORA2 Mitsuokella jalaludinii ERR1022286, a genome-scale metabolic model of Mitsuokella jalaludinii ERR1022286: subsystems with one or two reactions
Reactions are grouped by the subsystem they have in other AGORA2 strains.

- Acetoacetate + ATP + Coenzyme A → Acetoacetyl-CoA + AMP + Diphosphate in the cytoplasm. Acetoacetyl Coenzyme A:Acetate Coa-Transferase (EC 6.2.1.16), encoded by (ERR1022286.contigs.RAST.CDS.475 or ERR1022286.contigs.RAST.CDS.1049) and unknown gene.
- 2-Oxobutanoate + Coenzyme A → Formate + Propanoyl-CoA in the cytoplasm. 2-Oxobutanoate formate lyase (EC 2.3.1.54), encoded by ERR1022286.contigs.RAST.CDS.173.
Subsystem: Propanoate metabolism

- (S)-2-Acetolactate + proton → (R)-Acetoin + Carbon dioxide in the cytoplasm. acetolactate decarboxylase (EC 4.1.1.5), encoded by ERR1022286.contigs.RAST.CDS.774.
- D-Malate + Nicotinamide adenine dinucleotide → Carbon dioxide + Nicotinamide adenine dinucleotide - reduced + Pyruvate in the cytoplasm. malate decarboxylating oxidoreductase (decarboxylating) (EC 1.1.1.83), encoded by ERR1022286.contigs.RAST.CDS.17 and ERR1022286.contigs.RAST.CDS.17.
Subsystem: Butanoate metabolism

- L-cysteinylglycine + Water → L-cysteine + Glycine in the cytoplasm. Alanyl Aminopeptidase (Cys-Gly) (EC 3.4.11.1, 3.4.11.2, 3.4.11.23, 3.4.13.-, 3.4.13.18), encoded by ERR1022286.contigs.RAST.CDS.1487 or ERR1022286.contigs.RAST.CDS.1337 or ERR1022286.contigs.RAST.CDS.552 or ERR1022286.contigs.RAST.CDS.1445.
- L-cysteinylglycine + L-glutamate → Reduced glutathione + Water in the cytoplasm. Gamma-glutamyltransferase (EC 2.3.2.2), no gene assigned.
Subsystem: Glutathione metabolism

- Benzamide + Water → benzoate + Ammonium in the cytoplasm. Acylamide aminohydrolase (EC 3.5.1.4), encoded by ERR1022286.contigs.RAST.CDS.331.
Subsystem: Aminobenzoate degradation

- Benzamide [extracellular] ⇌ Benzamide [periplasm]. Benzamide diffusion extracellular to periplasm, no gene assigned.
Subsystem: Transport, extracellular

- 2-Carboxy-2,5-dihydro-5-oxofuran-2-acetate + proton → 5-Oxo-4,5-dihydrofuran-2-acetate + Carbon dioxide in the cytoplasm. 4-carboxymuconolactone decarboxylase (EC 4.1.1.44), encoded by ERR1022286.contigs.RAST.CDS.1766 or ERR1022286.contigs.RAST.CDS.1778 or ERR1022286.contigs.RAST.CDS.1767.
Subsystem: Benzoate degradation

- dTTP + D-Glucose 1-phosphate + proton → dTDP-glucose(2-) + Diphosphate in the cytoplasm. Glucose-1-Phosphate Thymidylyltransferase (EC 2.7.7.24), no gene assigned.
- dTDP-glucose(2-) → dTDP-4-dehydro-6-deoxy-alpha-D-glucose(2-) + Water in the cytoplasm. DTDPglucose 4, 6-Dehydratase (EC 4.2.1.46), encoded by ERR1022286.contigs.RAST.CDS.1753 or ERR1022286.contigs.RAST.CDS.1455.
Subsystem: Nucleotide sugar metabolism

- L-Glutamyl-tRNA(Glu) + proton + Nicotinamide adenine dinucleotide phosphate - reduced → L-Glutamate 1-semialdehyde + Nicotinamide adenine dinucleotide phosphate + tRNA (Glu) in the cytoplasm. glutamyl-tRNA reductase (EC 1.2.1.70), encoded by ERR1022286.contigs.RAST.CDS.713.
- ATP + L-glutamate + tRNA (Glu) → AMP + L-Glutamyl-tRNA(Glu) + Diphosphate in the cytoplasm. Glutamyl-tRNA synthetase (EC 6.1.1.17), encoded by ERR1022286.contigs.RAST.CDS.694.
Subsystem: tRNA Charging

- Carbon dioxide + Water ⇌ proton + Bicarbonate in the cytoplasm. Carboxylic Acid Dissociation (EC 4.2.1.1), encoded by ERR1022286.contigs.RAST.CDS.174.
Subsystem: Miscellaneous

- proton + Oxaloacetate → Carbon dioxide + Pyruvate in the cytoplasm. Oxaloacetate Decarboxylase (EC 1.1.1.38, 1.1.1.40, 4.1.1.-, 4.1.1.3), encoded by ERR1022286.contigs.RAST.CDS.2233.
- ATP + D-glycerate → 3-Phospho-D-glycerate + ADP + proton in the cytoplasm. ATP:(R)-Glycerate 3-Phosphotransferase Ec:2.7.1.31, encoded by ERR1022286.contigs.RAST.CDS.1505.
Subsystem: Unassigned

- Water + Diphosphate → proton + 2 hydrogenphosphate in the cytoplasm. Inorganic Diphosphatase (EC 3.6.1.1), encoded by ERR1022286.contigs.RAST.CDS.188.
Subsystem: Oxidative phosphorylation

- Hydrogen peroxide + Reduced thioredoxin → 2 Water + Oxidized thioredoxin in the cytoplasm. hydrogen peroxide reductase (thioredoxin) (EC 1.11.1.7), encoded by ERR1022286.contigs.RAST.CDS.1878.
Subsystem: ROS detoxification